# RNA processing > pre-mRNA splicing > U2-type-intron-specific major spliceosome > U1 small nuclear ribonucleoprotein particle (snRNP) > protein factor (U1C)

Organism: Saccharum spontaneum
Source: MapMan bin assignment (PLAZA 5.0)

Genes assigned to this bin (6):
Sspon.04G0003620-1A, Sspon.04G0003620-2C, Sspon.04G0013680-1A, Sspon.04G0013680-1P, Sspon.04G0013680-2C, Sspon.04G0013680-3D

Identifier: 16.2.1.1.3
Parent bin: RNA processing > pre-mRNA splicing > U2-type-intron-specific major spliceosome > U1 small nuclear ribonucleoprotein particle (snRNP)
